N-acetylmuramate degradation in Hymenobacter nivis

Class: Amino-sugar metabolism. Proteins placed by automatic annotation (unreviewed entries).

Member: N-acetylmuramic acid 6-phosphate etherase (EC 4.2.1.126). Genes: murQ (EAH73_19095, A0A502GJ36)
  N-acetyl-D-muramate 6-phosphate + H2O = N-acetyl-D-glucosamine 6-phosphate + (R)-lactate [RHEA:26410]
